Reactions with no subsystem in Sanguibacter keddieii DSM 10542
Subsystem of EMBL GEMs Sanguibacter keddieii DSM 10542, a genome-scale metabolic model of Sanguibacter keddieii DSM 10542. It holds 13 reactions and 6 genes.

1. Arsenate reductase (thioredoxin) (ASR2), EC 1.20.4.4
   Arsenate + Reduced thioredoxin => Arsenite + H2O + Oxidized thioredoxin  (cytosol)
   Genes: WP_012866470.1

2. Acetohydroxy acid isomeroreductase (KARA1i), EC 1.1.1.86
   (S)-2-Acetolactate + H+ + NADPH => (R)-2,3-Dihydroxy-3-methylbutanoate + NADP+  (cytosol)
   Genes: WP_012866085.1

3. 3-ketoacyl-CoA thiolase (KAT2), EC 2.3.1.9
   3-Oxohexanoyl-CoA + CoA => Acetyl-CoA + Butanoyl-CoA  (cytosol)
   Genes: WP_012866641.1 or WP_012868451.1

4. 3-ketoacyl-CoA thiolase (KAT3), EC 2.3.1.9
   3-Oxooctanoyl-CoA + CoA => Acetyl-CoA + Hexanoyl-CoA (n-C6:0CoA)  (cytosol)
   Genes: WP_012866641.1 or WP_012868451.1

5. 3-ketoacyl-CoA thiolase (KAT4), EC 2.3.1.9
   3-Oxodecanoyl-CoA + CoA => Acetyl-CoA + Octanoyl-CoA (n-C8:0CoA)  (cytosol)
   Genes: WP_012866641.1 or WP_012868451.1

6. 3-ketoacyl-CoA thiolase (KAT5), EC 2.3.1.9
   3-Oxododecanoyl-CoA + CoA => Acetyl-CoA + Decanoyl-CoA (n-C10:0CoA)  (cytosol)
   Genes: WP_012866641.1 or WP_012868451.1

7. 3-ketoacyl-CoA thiolase (KAT6), EC 2.3.1.9
   3-Oxotetradecanoyl-CoA + CoA => Acetyl-CoA + Dodecanoyl-CoA (n-C12:0CoA)  (cytosol)
   Genes: WP_012866641.1 or WP_012868451.1

8. 3-ketoacyl-CoA thiolase (KAT7), EC 2.3.1.9
   3-Oxohexadecanoyl-CoA + CoA => Acetyl-CoA + Tetradecanoyl-CoA (n-C14:0CoA)  (cytosol)
   Genes: WP_012866641.1 or WP_012868451.1

9. Nicotinate phosphoribosyltransferase (NCTPPRT)
   Nicotinate D-ribonucleotide + Diphosphate <=> H+ + Nicotinate + 5-Phospho-alpha-D-ribose 1-diphosphate  (cytosol)
   Genes: WP_012867484.1

10. Phosphoglucosamine mutase (PGAMTi), EC 5.4.2.10
   D-Glucosamine 6-phosphate => D-Glucosamine 1-phosphate  (cytosol)

11. PPGKr, EC 3.1.3.9
   D-Glucose 6-phosphate + H2O => D-Glucose + Phosphate  (cytosol)
   Genes: WP_012866526.1

12. SCYSSL (SCYSSL_1)
   2 Reduced glutathione + S-Sulfo-L-cysteine <=> L-Cysteine + Oxidized glutathione + H+ + Sulfite  (cytosol)

13. Biomass reaction (Growth)
   0.000215957 10-Formyltetrahydrofolate + 0.497466 L-Alanine + 0.000215957 S-Adenosyl-L-methionine + 0.286451 L-Arginine + 0.233442 L-Asparagine + 0.233442 L-Aspartate + 52.4155 ATP + 0.00504062 Calcium + 0.00504062 Chloride + 0.000557809 CoA + 9.68419e-05 Co2+ + 0.129292 CTP + 0.000686609 Cu2+ + 0.0886878 L-Cysteine + 0.0253397 DATP + 0.0261638 DCTP + 0.0261638 DGTP + 0.0253397 DTTP + 0.000215957 FAD + 0.00650293 Fe2+ + 0.00756142 Fe3+ + 0.254849 L-Glutamine + 0.254849 L-Glutamate + 0.59329 Glycine + 0.208303 GTP + 47.0666 H2O + 0.0917461 L-Histidine + 0.281354 L-Isoleucine + 0.189029 Potassium + 0.436303 L-Leucine + 0.332324 L-Lysine + 0.148832 L-Methionine + 0.00840103 Magnesium + 0.000215957 5,10-Methylenetetrahydrofolate + 0.000669178 Mn2+ + 9.68419e-05 Menaquinol 8 + 0.00177318 NAD+ + 0.000432883 NADP+ + 0.179414 L-Phenylalanine + 0.214074 L-Proline + 0.000215957 Pyridoxal 5'-phosphate + 0.000215957 Riboflavin + 0.208977 L-Serine + 0.004201 Sulfate + 0.000215957 5,6,7,8-Tetrahydrofolate + 0.000215957 Thiamine diphosphate + 0.245675 L-Threonine + 0.0550478 L-Tryptophan + 0.133541 L-Tyrosine + 0.0968419 Undecaprenyl-diphospho-N-acetylmuramoyl-(N-acetylglucosamine)-L-ala-D-glu-meso-2,6-diaminopimeloyl-D-ala-D-ala + 0.139553 UTP + 0.409798 L-Valine + 0.000330231 Zinc => 52.2462 ADP + 52.2462 H+ + 52.242 Phosphate + 0.749462 Diphosphate  (cytosol)

Genes: WP_012866470.1, WP_012866085.1, WP_012866641.1, WP_012868451.1, WP_012867484.1, WP_012866526.1